# Protein homeostasis > protein quality control > ER Quality Control (ERQC) machinery > calnexin/calreticulin chaperone system > UDP-glucose glycoprotein glucosyltransferase (UGGT)

Organism: Utricularia gibba
Source: MapMan bin assignment (PLAZA 5.0)

Genes assigned to this bin (1):
- unitig_749.g14126

Identifier: 19.1.1.1.2
Parent bin: Protein homeostasis > protein quality control > ER Quality Control (ERQC) machinery > calnexin/calreticulin chaperone system
